Organism: Schrenkiella parvula
Source: MapMan bin assignment (PLAZA 5.0)

Genes assigned to this bin (9):
Sp1g08650, Sp1g08660, Sp1g33370, Sp2g05220, Sp2g23450, Sp2g26910, Sp5g20560, Sp5g32530, Sp6g34090

MapMan bin: Solute transport > carrier-mediated transport > APC superfamily > AAAP family > amino acid transporter (AAP)
Identifier: 24.2.3.4.1
Parent bin: Solute transport > carrier-mediated transport > APC superfamily > AAAP family
